Organism: Mycobacterium shigaense. Proteins placed by automatic annotation (unreviewed entries).

Sub-pathway: 4-amino-2-methyl-5-diphosphomethylpyrimidine from 5-amino-1-(5-phospho-D-ribosyl)imidazole
Step 2 of 3: hydroxymethylpyrimidine kinase (EC 2.7.1.49); phosphooxymethylpyrimidine kinase (EC 2.7.4.7). Genes: thiD (MSG_00631, A0A1Z4ECV1)
  4-amino-5-hydroxymethyl-2-methylpyrimidine + ATP = 4-amino-2-methyl-5-(phosphooxymethyl)pyrimidine + ADP + H(+) [RHEA:23096]
  4-amino-2-methyl-5-(phosphooxymethyl)pyrimidine + ATP = 4-amino-2-methyl-5-(diphosphooxymethyl)pyrimidine + ADP [RHEA:19893]

Sub-pathway: thiamine phosphate from 4-amino-2-methyl-5-diphosphomethylpyrimidine and 4-methyl-5-(2-phosphoethyl)-thiazole
Step 1 of 1: thiamine phosphate synthase (EC 2.5.1.3). Genes: thiE (MSG_00616, A0A1Z4ECV6)
  2-(2-carboxy-4-methylthiazol-5-yl)ethyl phosphate + 4-amino-2-methyl-5-(diphosphooxymethyl)pyrimidine + 2 H(+) = thiamine phosphate + CO2 + diphosphate [RHEA:47848]
  4-methyl-5-(2-phosphooxyethyl)-thiazole + 4-amino-2-methyl-5-(diphosphooxymethyl)pyrimidine + H(+) = thiamine phosphate + diphosphate [RHEA:22328]
  2-[(2R,5Z)-2-carboxy-4-methylthiazol-5(2H)-ylidene]ethyl phosphate + 4-amino-2-methyl-5-(diphosphooxymethyl)pyrimidine + 2 H(+) = thiamine phosphate + CO2 + diphosphate [RHEA:47844]

Sub-pathway: thiamine diphosphate from thiamine phosphate
Step 1 of 1: thiamine-phosphate kinase (EC 2.7.4.16). Genes: thiL (MSG_01594, A0A1Z4EFM7)
  thiamine phosphate + ATP = thiamine diphosphate + ADP [RHEA:15913]

Not placed at a step:
Member: glycine oxidase (EC 1.4.3.19). Genes: thiO (MSG_00617, A0A1Z4ECT7)
  glycine + O2 + H2O = glyoxylate + H2O2 + NH4(+) [RHEA:11532]
Member: phosphomethylpyrimidine synthase (EC 4.1.99.17). Genes: thiC (MSG_00632, A0A1Z4ECW9)
  5-amino-1-(5-phospho-beta-D-ribosyl)imidazole + S-adenosyl-L-methionine = 4-amino-2-methyl-5-(phosphooxymethyl)pyrimidine + CO + 5'-deoxyadenosine + formate + L-methionine + 3 H(+) [RHEA:24840]
Member: thiazole synthase (EC 2.8.1.10). Genes: thiG (MSG_00619, A0A1Z4ECW0)
  [ThiS sulfur-carrier protein]-C-terminal-Gly-aminoethanethioate + 2-iminoacetate + 1-deoxy-D-xylulose 5-phosphate = [ThiS sulfur-carrier protein]-C-terminal Gly-Gly + 2-[(2R,5Z)-2-carboxy-4-methylthiazol-5(2H)-ylidene]ethyl phosphate + 2 H2O + H(+) [RHEA:26297]

Pathway: thiamine diphosphate biosynthesis (cofactor biosynthesis) in Mycobacterium shigaense.
